D-ribose degradation in Lactobacillus amylolyticus DSM 11664

Class: Carbohydrate metabolism. Proteins placed by automatic annotation (unreviewed entries).

Sub-pathway: D-ribose 5-phosphate from beta-D-ribopyranose
Step 2 of 2: ribokinase (EC 2.7.1.15). Genes: rbsK (HMPREF0493_1559, D4YVJ8)
  D-ribose + ATP = D-ribose 5-phosphate + ADP + H(+) [RHEA:13697]
